Organism: Bacillus licheniformis DSM 13 ATCC 14580, genome GCF_000008425.1 (Bacilli); 40 of 67 orthologous groups of one pathway present.

- DusA, tRNA-dihydrouridine synthase (COG0042; EC 1.3.1.91): BLI_RS00490 (WP_003178264.1, 333 aa)
  (1) 5,6-dihydrouridine(20) in tRNA + NADP(+) = uridine(20) in tRNA + NADPH + H(+). (2) 5,6-dihydrouridine(20) in tRNA + NAD(+) = uridine(20) in tRNA + NADH + H(+)
- MiaA, tRNA A37 N6-isopentenylltransferase MiaA (COG0324; EC 2.5.1.75): BLI_RS09695 (WP_003182046.1, 314 aa)
  adenosine(37) in tRNA + dimethylallyl diphosphate = N(6)-dimethylallyladenosine(37) in tRNA + diphosphate
- MiaB, tRNA A37 methylthiotransferase MiaB (COG0621; EC 2.8.4.3): BLI_RS09520 (WP_003181965.1, 509 aa), BLI_RS13540 (WP_003183660.1, 451 aa)
  N(6)-dimethylallyladenosine(37) in tRNA + (sulfur carrier)-SH + AH2 + 2 S-adenosyl-L-methionine = 2-methylsulfanyl-N(6)-dimethylallyladenosine(37) in tRNA + (sulfur carrier)-H + 5'-deoxyadenosine + L-methionine + A + S-adenosyl-L-homocysteine + 2 H(+)
- TsaB, tRNA A37 threonylcarbamoyladenosine modification protein TsaB (COG1214): BLI_RS03040 (WP_003179227.1, 229 aa)
- TsaC, tRNA A37 threonylcarbamoyladenosine synthetase subunit TsaC/SUA5/YrdC (COG0009; EC 2.7.7.87): BLI_RS19365 (WP_009329761.1, 347 aa)
  L-threonine + hydrogencarbonate + ATP = L-threonylcarbamoyladenylate + diphosphate + H2O
- TsaD, tRNA A37 threonylcarbamoyltransferase TsaD (COG0533; EC 2.3.1.234): BLI_RS03050 (WP_003179232.1, 341 aa)
  L-threonylcarbamoyladenylate + adenosine(37) in tRNA = N(6)-L-threonylcarbamoyladenosine(37) in tRNA + AMP + H(+)
- TsaE, tRNA A37 threonylcarbamoyladenosine biosynthesis protein TsaE (COG0802): BLI_RS03035 (WP_003179225.1, 158 aa)
- TcdA, tRNA A37 threonylcarbamoyladenosine dehydratase (COG1179): BLI_RS14255 (WP_003183947.1, 254 aa)
- TrmB, tRNA G46 N7-methylase TrmB (COG0220; EC 2.1.1.33): BLI_RS15530 (WP_003184473.1, 213 aa)
  guanosine(46) in tRNA + S-adenosyl-L-methionine = N(7)-methylguanosine(46) in tRNA + S-adenosyl-L-homocysteine
- TrmD, tRNA G37 N-methylase TrmD (COG0336; EC 2.1.1.228): BLI_RS09010 (WP_003181726.1, 243 aa)
  guanosine(37) in tRNA + S-adenosyl-L-methionine = N(1)-methylguanosine(37) in tRNA + S-adenosyl-L-homocysteine + H(+)
- MnmA, tRNA U34 2-thiouridine synthase MnmA/TrmU, contains the PP-loop ATPase domain (COG0482; EC 2.8.1.13): BLI_RS14235 (WP_003183938.1, 372 aa)
  S-sulfanyl-L-cysteinyl-[protein] + uridine(34) in tRNA + AH2 + ATP = 2-thiouridine(34) in tRNA + L-cysteinyl-[protein] + A + AMP + diphosphate + H(+)
- MnmE, tRNA U34 5-carboxymethylaminomethyl modifying GTPase MnmE/TrmE (COG0486): BLI_RS21510 (WP_003178047.1, 459 aa)
- MnmG, tRNA U34 5-carboxymethylaminomethyl modifying enzyme MnmG/GidA (COG0445): BLI_RS21505 (WP_003178046.1, 628 aa)
- PcnB, tRNA nucleotidyltransferase/poly(A) polymerase (COG0617; EC 2.7.7.72): BLI_RS11815 (WP_009328003.1, 397 aa)
  a tRNA precursor + 2 CTP + ATP = a tRNA with a 3' CCA end + 3 diphosphate
- QueA, S-adenosylmethionine:tRNA-ribosyltransferase-isomerase (queuine synthetase) (COG0809; EC 2.4.99.17): BLI_RS14335 (WP_003183982.1, 342 aa)
  7-aminomethyl-7-carbaguanosine(34) in tRNA + S-adenosyl-L-methionine = epoxyqueuosine(34) in tRNA + adenine + L-methionine + 2 H(+)
- QueC, 7-cyano-7-deazaguanine synthase (queuosine biosynthesis) (COG0603; EC 6.3.4.20): BLI_RS07575 (WP_003181098.1, 219 aa)
  7-carboxy-7-carbaguanine + NH4(+) + 2 ATP = 7-cyano-7-carbaguanine + 2 AMP + 2 diphosphate + 2 H(+)
- QueD, 6-pyruvoyl-tetrahydropterin synthase (COG0720; EC 4.1.2.50): BLI_RS07580 (WP_003181100.1, 146 aa)
  7,8-dihydroneopterin 3'-triphosphate + H2O = 6-carboxy-5,6,7,8-tetrahydropterin + triphosphate + acetaldehyde + 2 H(+)
- QueE, 7-carboxy-7-deazaguanine synthase NrdG/QueE (COG0602; EC:4.3.99.3): BLI_RS07585 (WP_003181103.1, 243 aa), BLI_RS18800 (WP_003185792.1, 154 aa), BLI_RS20520 (WP_009329887.1, 209 aa)
  6-carboxy-5,6,7,8-tetrahydropterin + H(+) = 7-carboxy-7-carbaguanine + NH4(+)
- QueFC, NADPH-dependent 7-cyano-7-deazaguanine reductase QueF, C-terminal domain (COG0780; EC 1.7.1.13): BLI_RS07590 (WP_009328607.1, 165 aa)
  7-aminomethyl-7-carbaguanine + 2 NADP(+) = 7-cyano-7-carbaguanine + 2 NADPH + 3 H(+)
- QueG, Epoxyqueuosine reductase QueG (queuosine biosynthesis) (COG1600; EC 1.17.99.6): BLI_RS04720 (WP_003180014.1, 382 aa)
  epoxyqueuosine(34) in tRNA + AH2 = queuosine(34) in tRNA + A + H2O
- SpoU, tRNA G18 (ribose-2'-O)-methylase SpoU (COG0566; EC 2.1.1.34): BLI_RS00580 (WP_011197477.1, 249 aa), BLI_RS14935 (WP_003184231.1, 248 aa)
  guanosine(18) in tRNA + S-adenosyl-L-methionine = 2'-O-methylguanosine(18) in tRNA + S-adenosyl-L-homocysteine + H(+)
- TadA, tRNA(Arg) A34 adenosine deaminase TadA (COG0590; EC 3.5.4.33): BLI_RS00140 (WP_009330054.1, 160 aa), BLI_RS07045 (WP_003181000.1, 156 aa)
  adenosine(34) in tRNA + H2O + H(+) = inosine(34) in tRNA + NH4(+)
- RluF, tRNA(Tyr)-35 pseudouridylate synthase RluF (COG1187): BLI_RS12195 (WP_009327967.1, 244 aa), BLI_RS15595 (WP_003184502.1, 240 aa)
- Tgt, Queuine/archaeosine tRNA-ribosyltransferase (COG0343; EC 2.4.2.29): BLI_RS14330 (WP_011198160.1, 381 aa)
  7-aminomethyl-7-carbaguanine + guanosine(34) in tRNA = 7-aminomethyl-7-carbaguanosine(34) in tRNA + guanine
- TilS, tRNA(Ile)-lysidine synthase TilS/MesJ or tRNA-C32 2-thiocytidine synthase TtcA (COG0037; EC 6.3.4.19;EC 2.8.1.-): BLI_RS00415 (WP_011197473.1, 476 aa)
  cytidine(34) in tRNA(Ile2) + L-lysine + ATP = lysidine(34) in tRNA(Ile2) + AMP + diphosphate + H(+)
- TmcAL, tRNA(Met) C34-N4-acetylcytidine synthase TmcAL (COG1323; EC 6.3.4.-): BLI_RS08525 (WP_003181516.1, 416 aa)
- Trl1, tRNA splicing ligase (COG5324): BLI_RS12265 (WP_011198084.1, 728 aa)
- Trm4, tRNA-C34 or C48 C5-methylase Trm4/Trm9 (COG0144; EC:2.1.1.229;EC 2.1.1.-): BLI_RS08870 (WP_003181671.1, 448 aa)
  5-(carboxymethyl)uridine(34) in tRNA + S-adenosyl-L-methionine = 5-(2-methoxy-2-oxoethyl)uridine(34) in tRNA + S-adenosyl-L-homocysteine
- TrmA, tRNA/tmRNA/rRNA uracil-C5-methylase, TrmA/RlmC/RlmD family (COG2265; EC 2.1.1.35;EC 2.1.1.189;EC 2.1.1.190): BLI_RS03685 (WP_011197625.1, 462 aa), BLI_RS04135 (WP_011197657.1, 463 aa), BLI_RS10345 (WP_003182348.1, 296 aa)
  uridine(54) in tRNA + S-adenosyl-L-methionine = 5-methyluridine(54) in tRNA + S-adenosyl-L-homocysteine + H(+); uridine(747) in 23S rRNA + S-adenosyl-L-methionine = 5-methyluridine(747) in 23S rRNA + S-adenosyl-L-homocysteine + H(+); uridine(1939) in 23S rRNA + S-adenosyl-L-methionine = 5-methyluridine(1939) in 23S rRNA + S-adenosyl-L-homocysteine + H(+)
- TrmFO, Folate-dependent tRNA-U54 methylase TrmFO/GidA (COG1206; EC 2.1.1.74): BLI_RS09060 (WP_003181748.1, 434 aa)
  (1) uridine(54) in tRNA + (6R)-5,10-methylene-5,6,7,8-tetrahydrofolate + NADH + H(+) = 5-methyluridine(54) in tRNA + (6S)-5,6,7,8-tetrahydrofolate + NAD(+). (2) uridine(54) in tRNA + (6R)-5,10-methylene-5,6,7,8-tetrahydrofolate + NADPH + H(+) = 5-methyluridine(54) in tRNA + (6S)-5,6,7,8-tetrahydrofolate + NADP(+)
- CmoM, tRNA-U34 5-carboxymethoxyuridine methylase CmoM (COG2227; EC:2.1.1.-): BLI_RS01195 (WP_003178508.1, 257 aa), BLI_RS04255 (WP_011197670.1, 192 aa), BLI_RS13635 (WP_011198132.1, 251 aa)
- TapT, tRNA-U47 aminocarboxypropyltransferase TapT (COG1187; EC:2.5.1.25): BLI_RS12195 (WP_009327967.1, 244 aa), BLI_RS15595 (WP_003184502.1, 240 aa)
  a uridine in tRNA + S-adenosyl-L-methionine = a 3-[(3S)-3-amino-3-carboxypropyl]uridine in tRNA + S-methyl-5'-thioadenosine + H(+)
- TrmK, tRNA-A22 N1-methylase (COG2384; EC 2.1.1.217): BLI_RS13350 (WP_025804967.1, 215 aa)
  adenosine(22) in tRNA + S-adenosyl-L-methionine = N(1)-methyladenosine(22) in tRNA + S-adenosyl-L-homocysteine + H(+)
- TrmL, tRNA(Leu) C34 or U34 (ribose-2'-O)-methylase TrmL, contains SPOUT domain (COG0219; EC 2.1.1.207): BLI_RS04730 (WP_085959525.1, 160 aa)
  (1) cytidine(34) in tRNA + S-adenosyl-L-methionine = 2'-O-methylcytidine(34) in tRNA + S-adenosyl-L-homocysteine + H(+). (2) 5-carboxymethylaminomethyluridine(34) in tRNA(Leu) + S-adenosyl-L-methionine = 5-carboxymethylaminomethyl-2'-O-methyluridine(34) in tRNA(Leu) + S-adenosyl-L-homocysteine + H(+)
- TrmN6, tRNA1(Val) A37 N6-methylase TrmN6 (COG4123; EC 2.1.1.223): BLI_RS00240 (WP_003178166.1, 247 aa)
  adenosine(37) in tRNA1(Val) + S-adenosyl-L-methionine = N(6)-methyladenosine(37) in tRNA1(Val) + S-adenosyl-L-homocysteine + H(+)
- TrmO, tRNA (Thr-GGU) A37 N6-methylase (COG1720; EC 2.1.1.-): BLI_RS02415 (WP_003178998.1, 155 aa)
- TrmR, tRNA 5-hydroxyU34 O-methylase TrmR/YrrM (COG4122; EC 2.1.1.-): BLI_RS14180 (WP_003183911.1, 220 aa)
- Trm14, tRNA-G6 N2-methylase Trm14 (COG0116; EC 2.1.1.256): BLI_RS11675 (WP_009328013.1, 383 aa)
  guanosine(6) in tRNA + S-adenosyl-L-methionine = N(2)-methylguanosine(6) in tRNA + S-adenosyl-L-homocysteine + H(+)
- TruA, tRNA-U38,U39,U40 pseudouridine synthase TruA (COG0101; EC 5.4.99.12): BLI_RS00830 (WP_003178391.1, 247 aa)
  uridine(38/39/40) in tRNA = pseudouridine(38/39/40) in tRNA
- TruB, tRNA-U55 pseudouridine synthase TruB (COG0130; EC 5.4.99.25): BLI_RS09355 (WP_003181875.1, 309 aa)
  uridine(55) in tRNA = pseudouridine(55) in tRNA
Not found in this genome: MiaE (COG4445), Bud32 (COG3642), Pcc1 (COG2892), Trm11 (COG1041), MnmC (COG4121), CCA1 (COG1746), Cgi121 (COG1617), Gcd14 (COG2519), Pus10 (COG1258), SEN2 (COG1676), SelU (COG2603), Tan1 (COG1818), Thg1 (COG4021), TiaS (COG1571), TmcA (COG1444), Trm5 (COG2520), Trm7 (COG0293), TrmJ (COG0565), Dcm (COG0270), CmoB (COG0500), TrmY (COG1901), Trm1 (COG1867), Trm10 (COG2419), TruD (COG0585), Tyw1 (COG0731), Tyw3 (COG1590),  (COG2117)

Pathway or system: tRNA modification.
